D-ribose degradation in Tessaracoccus lapidicaptus

Class: Carbohydrate metabolism. Proteins placed by automatic annotation (unreviewed entries).

Sub-pathway: D-ribose 5-phosphate from beta-D-ribopyranose
Step 1 of 2: D-ribose pyranase (EC 5.4.99.62). Genes: rbsD (BCR15_07790, A0A1C0AIM7)
  beta-D-ribopyranose = beta-D-ribofuranose [RHEA:25432]
Step 2 of 2: ribokinase (EC 2.7.1.15). Genes: rbsK (BCR15_07785, A0A1C0AIN4)
  D-ribose + ATP = D-ribose 5-phosphate + ADP + H(+) [RHEA:13697]
